EMBL GEMs Rhodococcus tukisamuensis NBRC 100609: Exchange and demand reactions
Organism: Rhodococcus tukisamuensis NBRC 100609
120 reactions.

Boundary reactions, extracellular space, both ways: D-Glucose; H2O; H+; 2-Phosphoglycolate; L-Leucine; 3 Hydroxyphenylacetic acid; L-alanine-D-glutamate-meso-2,6-diaminoheptanedioate; 4-Hydroxybenzoate; L-Alanine; Chloride; L-alanine-D-glutamate-meso-2,6-diaminoheptanedioate-D-alanine; L-Arabinose; 4-Aminobutanoate; Acetaldehyde; Choline; Phosphate; Acetyl-cystine-bimane; Ammonium; Acetamide; L-Malate; D-Alanine; L-Glutamine; Glycine; L-Serine; L-Threonine; L-Arginine; Cys-Gly; Maltose; Amylose (n=300 repeat units, alpha-1,4-glc); N-Acetyl-D-glucosamine(anhydrous)N-Acetylmuramic acid; D Arabinose; Fe3+; L-Lysine; Ornithine; L-Aspartate; Arsenite; Arsenate; Potassium; L-Proline; Beta-Alanine; Cellobiose; Methanol; Alpha Methyl D glucoside; Beta Methylglucoside; Bimane; Butanesulfonate; Butanesulfonate; Calcium; Cellulose (n=6 repeating units); Choline sulfate; Citrate; Magnesium; Mn2+; Co2+; Zinc; Succinate; CO2; Cytosine; Cu2+; O2; L-Glutamate; Decanoate (n-C10:0); D-Serine; D-Galacturonate; Ethanolamine; Ethanesulfonate; Ethanesulfonate; Fe2+; Enterochelin; Folate; D-Fructose; Fumarate; D-Gluconate; D-Glucuronate; Glycine betaine; Glycogen (n=1500 repeat units) (glc alpha 1,4/6 glc); Guanine; Hydrogen sulfide; 3-hydroxycinnamic acid; Protoheme; Hexanesulfonate; L-Histidine; 4-Hydroxyphenylacetate; 3-(3-hydroxy-phenyl)propionate; Hypoxanthine; Taurine; L-Isoleucine; Isethionic acid; Isethionate; L-Lactate; Maltoheptaose; L-Methionine; Methanesulfonate; Nitrite; Nitric oxide; Undecaprenyl diphosphate galactose-rhamnose-mannose-abequose-acetyl; Octanoate (n-C8:0); L Ornithine; Phenylacetic acid; Phthiocerol dimycocerosate A (Mtb); (R)-Pantothenate; Putrescine; Sulfate; Urate; L-Valine; Raffinose; Spermidine; D-Ribose; Salmochelin-S4-Fe-III; Salmochelin-S4; Shikimate; Sulfur; Sulfoacetate; Sulfoacetate; D-tartrate; Trehalose; Thiosulfate; Uracil.
Boundary reactions, cytosol, leaves the system: 4-Hydroxy-benzyl alcohol; Siroheme.